tRNA processing

Organism: Escherichia coli Nissle 1917
Source: ECOL316435-WGSCyc 22.0 (computationally predicted pathway/genome database)

Identifier: PWY0-1479
Pathway class: Nucleic Acid Processing
Evidence: computational

Reaction steps:
1. a polycistronic tRNA precursor => a tRNA precursor with a 5' extension and a long 3' trailer + a polycistronic tRNA precursor (EC 3.1.26.12; RXN0-6478)
   enzyme: Ribonuclease E, encoded by GNBM-3913
   enzyme: Ribonuclease T, encoded by GNBM-683
2. a tRNA precursor with a 5' extension and a long 3' trailer => a tRNA precursor with a 5' extension and a short 3' extension + n nucleoside 5'-monophosphate (EC 3.1.13.1; RXN0-6479)
   enzyme: Exoribonuclease II, encoded by GNBM-2569
   enzyme: Ribonuclease T, encoded by GNBM-683
3. a polycistronic tRNA precursor => a tRNA precursor with a 5' extension and a short 3' extension + a polycistronic tRNA precursor (EC 3.1.26.12; RXN0-6485)
   enzyme: Ribonuclease T, encoded by GNBM-683
   enzyme: Ribonuclease E, encoded by GNBM-3913
4. a tRNA precursor with a 5' extension and a short 3' extension => a tRNA precursor with a short 3' extension + a single-stranded RNA (EC 3.1.26.5; 3.1.26.5-RXN)
   enzyme: Ribonuclease P protein component, encoded by GNBM-2326
   enzyme: Ribonuclease T, encoded by GNBM-683
   follows step 2
5. a tRNA precursor with a short 3' extension => an uncharged tRNA + n nucleoside 5'-monophosphate (EC 3.1.13.5; RXN0-6484)
   no enzyme is linked to this step in the database
6. a tRNA precursor with a short 3' extension + n phosphate => an uncharged tRNA + n ribonucleoside diphosphate (EC 2.7.7.56; RXN0-6482)
   enzyme: Ribonuclease PH, encoded by GNBM-2234
   follows step 4
7. a tRNA precursor with a 5' extension and a short 3' extension => a tRNA precursor with a 5' extension + a ribonucleoside 5'-monophosphate (EC 3.1.13.5; RXN0-6483)
   no enzyme is linked to this step in the database
   follows step 3, 2
8. a tRNA precursor with a 5' extension and a short 3' extension + n phosphate => a tRNA precursor with a 5' extension + a ribonucleoside diphosphate (EC 2.7.7.56; RXN0-6481)
   enzyme: Ribonuclease PH, encoded by GNBM-2234
   follows step 3, 2
9. a tRNA precursor with a 5' extension and a long 3' trailer => a tRNA precursor with a 5' extension + a ribonucleoside 5'-monophosphate (EC 3.1.13.1; RXN0-4222)
   enzyme: Exoribonuclease II, encoded by GNBM-2569
   follows step 1
10. a tRNA precursor with a 5' extension => an uncharged tRNA + a single-stranded RNA (EC 3.1.26.5; RXN0-6480)
   enzyme: Ribonuclease T, encoded by GNBM-683
   enzyme: Ribonuclease P protein component, encoded by GNBM-2326
   follows step 7, 8

Genes (5): GNBM-3913, GNBM-683, GNBM-2569, GNBM-2326, GNBM-2234
